Pathway: Peptidoglycan biosynthesis - Arthrobacter sunyaminii
KEGG pathway asun00550
Organism: Arthrobacter sunyaminii (Prokaryotes > Bacteria > Actinomycetota > Arthrobacter)
Derived from the reference map by orthology, which does not show that the pathway is active here.
Class: Metabolism > Glycan biosynthesis and metabolism

Peptidoglycan is a macromolecule made of long aminosugar strands cross-linked by short peptides. It forms the cell wall in bacteria surrounding the cytoplasmic membrane. The glycan strands are typically comprised of repeating N-acetylglucosamine (GlcNAc) and N-acetylmuramic acid (MurNAc) disaccharides. Each MurNAc is linked to a peptide of three to five amino acid residues. Disaccharide subunits are first assembled on the cytoplasmic side of the bacterial membrane on a polyisoprenoid anchor (lipid I and II). Polymerization of disaccharide subunits by transglycosylases and cross-linking of glycan strands by transpeptidases occur on the other side of the membrane. Bacterial cell wall biosynthesis inhibitors form a major class of antibiotics.

Reactions:
- UDP-N-acetyl-alpha-D-glucosamine => UDP-N-acetyl-3-(1-carboxyvinyl)-D-glucosamine. Phosphoenolpyruvate + UDP-N-acetyl-alpha-D-glucosamine <=> UDP-N-acetyl-3-(1-carboxyvinyl)-D-glucosamine + Orthophosphate (R00660, EC 2.5.1.7). Catalysed by UDP-N-acetylglucosamine 1-carboxyvinyltransferase: murA (KG104_12275), murA (KG104_12760).
- UDP-N-acetyl-3-(1-carboxyvinyl)-D-glucosamine => UDP-N-acetylmuramate. UDP-N-acetylmuramate + NAD+ <=> UDP-N-acetyl-3-(1-carboxyvinyl)-D-glucosamine + NADH + H+ (R03191, EC 1.3.1.98). Catalysed by UDP-N-acetylmuramate dehydrogenase: KG104_14620.
- UDP-N-acetylmuramate => UDP-N-acetylmuramoyl-L-alanine. ATP + UDP-N-acetylmuramate + L-Alanine <=> ADP + Orthophosphate + UDP-N-acetylmuramoyl-L-alanine (R03193, EC 6.3.2.8). Catalysed by UDP-N-acetylmuramate--alanine ligase: KG104_06845.
- UDP-N-acetylmuramoyl-L-alanine => UDP-N-acetylmuramoyl-L-alanyl-D-glutamate. ATP + UDP-N-acetylmuramoyl-L-alanine + D-Glutamate <=> ADP + Orthophosphate + UDP-N-acetylmuramoyl-L-alanyl-D-glutamate (R02783, EC 6.3.2.9). Catalysed by UDP-N-acetylmuramoylalanine--D-glutamate ligase: KG104_06830.
- UDP-N-acetylmuramoyl-L-alanyl-gamma-D-glutamyl-L-lysine + D-Alanyl-D-alanine => UDPMurNAc(oyl-L-Ala-D-gamma-Glu-L-Lys-D-Ala-D-Ala). ATP + UDP-N-acetylmuramoyl-L-alanyl-gamma-D-glutamyl-L-lysine + D-Alanyl-D-alanine <=> ADP + Orthophosphate + UDPMurNAc(oyl-L-Ala-D-gamma-Glu-L-Lys-D-Ala-D-Ala) (R04573, EC 6.3.2.10). Catalysed by UDP-N-acetylmuramoyl-tripeptide--D-alanyl-D-alanine ligase: KG104_06820.
- UDPMurNAc(oyl-L-Ala-D-gamma-Glu-L-Lys-D-Ala-D-Ala) + di-trans,poly-cis-Undecaprenyl phosphate => MurAc(oyl-L-Ala-D-gamma-Glu-L-Lys-D-Ala-D-Ala)-diphospho-undecaprenol. UDPMurNAc(oyl-L-Ala-D-gamma-Glu-L-Lys-D-Ala-D-Ala) + di-trans,poly-cis-Undecaprenyl phosphate <=> UMP + MurAc(oyl-L-Ala-D-gamma-Glu-L-Lys-D-Ala-D-Ala)-diphospho-undecaprenol (R05629, EC 2.7.8.13). Catalysed by phospho-N-acetylmuramoyl-pentapeptide-transferase: mraY (KG104_06825).
- MurAc(oyl-L-Ala-D-gamma-Glu-L-Lys-D-Ala-D-Ala)-diphospho-undecaprenol => Undecaprenyl-diphospho-N-acetylmuramoyl-(N-acetylglucosamine)-L-alanyl-gamma-D-glutamyl-L-lysyl-D-alanyl-D-alanine. MurAc(oyl-L-Ala-D-gamma-Glu-L-Lys-D-Ala-D-Ala)-diphospho-undecaprenol + UDP-N-acetyl-alpha-D-glucosamine <=> Undecaprenyl-diphospho-N-acetylmuramoyl-(N-acetylglucosamine)-L-alanyl-gamma-D-glutamyl-L-lysyl-D-alanyl-D-alanine + UDP (R05662, EC 2.4.1.227). Catalysed by UDP-N-acetylglucosamine--N-acetylmuramyl-(pentapeptide) pyrophosphoryl-undecaprenol N-acetylglucosamine transferase: murG (KG104_06840).
- Undecaprenyl-diphospho-N-acetylmuramoyl-(N-acetylglucosamine)-L-alanyl-gamma-D-glutamyl-L-lysyl-D-alanyl-D-alanine => Undecaprenyl-diphospho-N-acetylmuramoyl-(N-acetylglucosamine)-L-alanyl-D-isoglutaminyl-L-lysyl-D-alanyl-D-alanine. ATP + Undecaprenyl-diphospho-N-acetylmuramoyl-(N-acetylglucosamine)-L-alanyl-gamma-D-glutamyl-L-lysyl-D-alanyl-D-alanine + Ammonia <=> ADP + Orthophosphate + Undecaprenyl-diphospho-N-acetylmuramoyl-(N-acetylglucosamine)-L-alanyl-D-isoglutaminyl-L-lysyl-D-alanyl-D-alanine (R05030, EC 6.3.5.13). Catalysed by lipid II isoglutaminyl synthase (glutamine-hydrolysing): KG104_10820; lipid II isoglutaminyl synthase (glutamine-hydrolysing): KG104_10815.
- UDP-N-acetylmuramoyl-L-alanyl-D-glutamate => UDP-N-acetylmuramoyl-L-alanyl-gamma-D-glutamyl-meso-2,6-diaminopimelate. ATP + UDP-N-acetylmuramoyl-L-alanyl-D-glutamate + meso-2,6-Diaminoheptanedioate <=> ADP + Orthophosphate + UDP-N-acetylmuramoyl-L-alanyl-gamma-D-glutamyl-meso-2,6-diaminopimelate (R02788, EC 6.3.2.13). Catalysed by UDP-N-acetylmuramoyl-L-alanyl-D-glutamate--2,6-diaminopimelate ligase: KG104_06815.
- UDP-N-acetylmuramoyl-L-alanyl-gamma-D-glutamyl-meso-2,6-diaminopimelate + D-Alanyl-D-alanine => UDP-N-acetylmuramoyl-L-alanyl-D-glutamyl-6-carboxy-L-lysyl-D-alanyl-D-alanine. ATP + UDP-N-acetylmuramoyl-L-alanyl-gamma-D-glutamyl-meso-2,6-diaminopimelate + D-Alanyl-D-alanine <=> ADP + Orthophosphate + UDP-N-acetylmuramoyl-L-alanyl-D-glutamyl-6-carboxy-L-lysyl-D-alanyl-D-alanine (R04617, EC 6.3.2.10). Catalysed by UDP-N-acetylmuramoyl-tripeptide--D-alanyl-D-alanine ligase: KG104_06820.
- UDP-N-acetylmuramoyl-L-alanyl-D-glutamyl-6-carboxy-L-lysyl-D-alanyl-D-alanine + di-trans,poly-cis-Undecaprenyl phosphate => Undecaprenyl-diphospho-N-acetylmuramoyl-L-alanyl-D-glutamyl-meso-2,6-diaminopimeloyl-D-alanyl-D-alanine. UDP-N-acetylmuramoyl-L-alanyl-D-glutamyl-6-carboxy-L-lysyl-D-alanyl-D-alanine + di-trans,poly-cis-Undecaprenyl phosphate <=> UMP + Undecaprenyl-diphospho-N-acetylmuramoyl-L-alanyl-D-glutamyl-meso-2,6-diaminopimeloyl-D-alanyl-D-alanine (R05630, EC 2.7.8.13). Catalysed by phospho-N-acetylmuramoyl-pentapeptide-transferase: mraY.
- Undecaprenyl-diphospho-N-acetylmuramoyl-L-alanyl-D-glutamyl-meso-2,6-diaminopimeloyl-D-alanyl-D-alanine => Undecaprenyl-diphospho-N-acetylmuramoyl-(N-acetylglucosamine)-L-alanyl-D-glutamyl-meso-2,6-diaminopimeloyl-D-alanyl-D-alanine. Undecaprenyl-diphospho-N-acetylmuramoyl-L-alanyl-D-glutamyl-meso-2,6-diaminopimeloyl-D-alanyl-D-alanine + UDP-N-acetyl-alpha-D-glucosamine <=> Undecaprenyl-diphospho-N-acetylmuramoyl-(N-acetylglucosamine)-L-alanyl-D-glutamyl-meso-2,6-diaminopimeloyl-D-alanyl-D-alanine + UDP (R05032, EC 2.4.1.227). Catalysed by UDP-N-acetylglucosamine--N-acetylmuramyl-(pentapeptide) pyrophosphoryl-undecaprenol N-acetylglucosamine transferase: murG.
- UDP-N-acetyl-3-(1-carboxyvinyl)-D-glucosamine => UDP-N-acetylmuramate. UDP-N-acetylmuramate + NADP+ <=> UDP-N-acetyl-3-(1-carboxyvinyl)-D-glucosamine + NADPH + H+ (R03192, EC 1.3.1.98). Catalysed by UDP-N-acetylmuramate dehydrogenase: KG104_14620.
- D-Alanine <=> D-Alanyl-D-alanine. ATP + 2 D-Alanine <=> ADP + Orthophosphate + D-Alanyl-D-alanine (R01150, EC 6.3.2.4). Catalysed by D-alanine-D-alanine ligase: KG104_12260.
- trans,trans-Farnesyl diphosphate => di-trans,poly-cis-Undecaprenyl diphosphate. trans,trans-Farnesyl diphosphate + 8 Isopentenyl diphosphate <=> di-trans,poly-cis-Undecaprenyl diphosphate + 8 Diphosphate (R06447, EC 2.5.1.31). Catalysed by undecaprenyl diphosphate synthase: KG104_10330.
- di-trans,poly-cis-Undecaprenyl diphosphate => di-trans,poly-cis-Undecaprenyl phosphate. di-trans,poly-cis-Undecaprenyl diphosphate + H2O <=> di-trans,poly-cis-Undecaprenyl phosphate + Orthophosphate (R05627, EC 3.6.1.27). Catalysed by undecaprenyl-diphosphatase: KG104_09480.

Other genes on the map:
- KG104_06810: penicillin-binding protein 2 [K03587; EC 3.4.16.4]
- KG104_00110: penicillin-binding protein 2 [K05364]
- dacB (KG104_00435): D-alanyl-D-alanine carboxypeptidase/D-alanyl-D-alanine-endopeptidase [K07259; EC 3.4.16.4, 3.4.21.-]
- KG104_11340: M15 family metallopeptidase [K07260; EC 3.4.17.14]
- KG104_13195: D-alanyl-D-alanine carboxypeptidase family protein [K07260; EC 3.4.17.14]
